# Solute transport > carrier-mediated transport > DMT superfamily > nucleobase cation transporter (UPS)

Organism: Lotus japonicus
Source: MapMan bin assignment (MapMan store resource 543)

Genes assigned to this bin (2):
- lotjagi2g1v0294800
- lotjagi2g1v0294900

Identifier: 24.2.1.2
Parent bin: Solute transport > carrier-mediated transport > DMT superfamily
